Alanine, aspartate and glutamate metabolism - Rickettsia amblyommatis Ac37
KEGG pathway rab00250
Organism: Rickettsia amblyommatis Ac37 (Prokaryotes > Bacteria > Alphaproteobacteria > Rickettsia)
Projected from a reference pathway through KEGG orthologs, so not all of it need apply to this organism.
Class: Metabolism > Amino acid metabolism

Reactions
- Succinate semialdehyde => Succinate. Succinate semialdehyde + NAD+ + H2O <=> Succinate + NADH + H+ (R00713, EC 1.2.1.16). Catalysed by succinate-semialdehyde dehydrogenase / glutarate-semialdehyde dehydrogenase: AL573_03680.
- Succinate semialdehyde => Succinate. Succinate semialdehyde + NADP+ + H2O <=> Succinate + NADPH + H+ (R00714, EC 1.2.1.16, 1.2.1.79). Catalysed by succinate-semialdehyde dehydrogenase / glutarate-semialdehyde dehydrogenase: AL573_03680.
- L-Glutamate <=> Ammonia + 2-Oxoglutarate. L-Glutamate + NAD+ + H2O <=> 2-Oxoglutarate + Ammonia + NADH + H+ (R00243, EC 1.4.1.2). Catalysed by glutamate dehydrogenase: AL573_06780.
- L-Glutamate => L-Glutamine. ATP + L-Glutamate + Ammonia <=> ADP + Orthophosphate + L-Glutamine (R00253, EC 6.3.1.2). Catalysed by glutamine synthetase: AL573_03925.
- L-Aspartate <=> Oxaloacetate. L-Aspartate + 2-Oxoglutarate <=> Oxaloacetate + L-Glutamate (R00355, EC 2.6.1.1). Catalysed by aspartate aminotransferase: AL573_01135.

Compounds on the reference map, across all species
Ammonia; Pyruvate; L-Glutamate; 2-Oxoglutarate; Oxaloacetate; L-Alanine; Succinate; L-Aspartate; L-Glutamine; Fumarate; L-Asparagine; Citrate; Carbamoyl phosphate; Succinate semialdehyde; 4-Aminobutanoate; D-Glucosamine 6-phosphate; D-Aspartate; N-Carbamoyl-L-aspartate; 2-Oxoglutaramate; N-Acetyl-L-aspartate; 2-Oxosuccinamate; 5-Phosphoribosylamine; N-(L-Arginino)succinate; N6-(1,2-Dicarboxyethyl)-AMP; (S)-1-Pyrroline-5-carboxylate; N-Acetylaspartylglutamate; beta-Citryl-L-glutamate; N-Acetylaspartylglutamylglutamate

Related pathways
- Glycolysis / Gluconeogenesis; Citrate cycle (TCA cycle); Arginine biosynthesis; Purine metabolism; Pyrimidine metabolism; Glycine, serine and threonine metabolism; Monobactam biosynthesis; Lysine biosynthesis; Cyanoamino acid metabolism; D-Amino acid metabolism; Glutathione metabolism; Amino sugar and nucleotide sugar metabolism; Pyruvate metabolism; Glyoxylate and dicarboxylate metabolism; Butanoate metabolism; Nicotinate and nicotinamide metabolism; Pantothenate and CoA biosynthesis; Porphyrin metabolism; Nitrogen metabolism
